MapMan bin: Vesicle trafficking > exocytic trafficking > Exocyst complex > component SEC10
Species: Beta vulgaris subsp. vulgaris
Database: MapMan bin assignment (MapMan store resource 534)
Identifier: 22.4.1.6
Parent bin: Vesicle trafficking > exocytic trafficking > Exocyst complex

Genes assigned to this bin (1):
- bv5_098420_gsoo
